One subsystem of AGORA2 Bacteroides uniformis ERR1022360, a genome-scale metabolic model of Bacteroides uniformis ERR1022360, version 2.01: 3 reactions and 6 genes.

reaction | equation | compartment | EC | gene rule | PMID
Acetyl Coenzyme A Carboxylase | Acetyl-CoA + ATP + Bicarbonate → ADP + proton + Malonyl-CoA + hydrogenphosphate | cytosol | 6.4.1.2 | ERR1022360.contigs.RAST.CDS.3394 | -
Malonyl Coenzyme A-Acp Transacylase | acyl carrier protein + Malonyl-CoA ⇌ Coenzyme A + Malonyl-[acyl-carrier protein] | cytosol | 2.3.1.85 | ERR1022360.contigs.RAST.CDS.3056 | -
Acetyl Coenzyme A Acp Transacylase | acyl carrier protein + Acetyl-CoA ⇌ Acetyl-ACP + Coenzyme A | cytosol | 2.3.1.38 | ERR1022360.contigs.RAST.CDS.540 and (ERR1022360.contigs.RAST.CDS.2696 or ERR1022360.contigs.RAST.CDS.1104 or ERR1022360.contigs.RAST.CDS.1657) | -

Subsystem: Fatty acid oxidation